Organism: Humulus lupulus
Source: HopCyc enzyme list, placed on PMN pathways by enzyme name (computationally predicted pathway/genome database)

Reaction steps:
1. L-homoserine + ATP => H+ + O-phospho-L-homoserine + ADP (EC 2.7.1.39)
   enzyme: homoserine kinase, encoded by 000291F.G40
2. L-cysteine + O-phospho-L-homoserine => L-cystathionine + phosphate (EC 2.5.1.48)
   no enzyme is linked to this step in the database
3. L-cystathionine => 2-aminoprop-2-enoate + L-homocysteine (EC 4.4.1.8)
   no enzyme is linked to this step in the database
4. 2-aminoprop-2-enoate => 2-iminopropanoate (spontaneous)
5. 2-iminopropanoate + H2O => pyruvate + ammonium (EC 3.5.99.10; spontaneous)
   enzyme: 2-iminopropanoate deaminase, encoded by 001514F.G19
6. 5-methyltetrahydropteroyl tri-L-glutamate + L-homocysteine => tetrahydropteroyl tri-L-glutamate + L-methionine (EC 2.1.1.14)
   enzyme: cobalamin-independent homocysteine transmethylase, encoded by 000195F.G26, 002901F.G24, 006183F.G1
   follows step 3

Genes (5): 000291F.G40, 001514F.G19, 000195F.G26, 002901F.G24, 006183F.G1

This is the pathway L-methionine biosynthesis II (plants)

Identifier: PWY-702
Synonyms: L-methionine biosynthesis via O-phospho-homoserine
Pathway class: L-methionine De Novo Biosynthesis
Part of: superpathway of L-lysine, L-threonine and L-methionine biosynthesis II
Evidence in the reference record: computational

Summary (from the reference record of this pathway):
Methionine biosynthesis in plants differs from that in microorganisms. O-phospho-homoserine, instead of O-succinyl-homoserine, is the intermediate converting homoserine to cystathionine. Plants can utilize 5-methyltetrahydropteroyltriglutamate, S-methylmethionine, and S-adenosylmethionine as methyl donors in converting homocysteine to methionine.
